Glycerophospholipid metabolism - Sphingopyxis terrae subsp. terrae
KEGG pathway ster00564
Organism: Sphingopyxis terrae subsp. terrae (Prokaryotes > Bacteria > Alphaproteobacteria > Sphingopyxis)
Projected from a reference pathway through KEGG orthologs, so not all of it need apply to this organism.
Class: Metabolism > Lipid metabolism

Phosphatidylethanolamine (PE) biosynthesis, PA => PS => PE (module M00093, complete in this genome)
1. Phosphatidate => CDP-diacylglycerol. CTP + Phosphatidate <=> Diphosphate + CDP-diacylglycerol (R01799, EC 2.7.7.41). Catalysed by phosphatidate cytidylyltransferase: AOA14_02110.
2. CDP-diacylglycerol => Phosphatidylserine. CDP-diacylglycerol + L-Serine <=> CMP + Phosphatidylserine (R01800, EC 2.7.8.8). Catalysed by CDP-diacylglycerol---serine O-phosphatidyltransferase: AOA14_02145.
3. Phosphatidylserine => Phosphatidylethanolamine. Phosphatidylserine <=> Phosphatidylethanolamine + CO2 (R02055, EC 4.1.1.65). Catalysed by phosphatidylserine decarboxylase: AOA14_02150, AOA14_16060.

Further reactions
- 1,2-Diacyl-sn-glycerol => Diacylglycerylhomoserine. 1,2-Diacyl-sn-glycerol + S-Adenosyl-L-methionine <=> Diacylglycerylhomoserine + 5'-Methylthioadenosine (R09072). Catalysed by S-adenosylmethionine-diacylglycerol 3-amino-3-carboxypropyl transferase: AOA14_16670.
- Diacylglycerylhomoserine => Diacylglyceryl-N,N,N-trimethylhomoserine. Diacylglycerylhomoserine + 3 S-Adenosyl-L-methionine <=> Diacylglyceryl-N,N,N-trimethylhomoserine + 3 S-Adenosyl-L-homocysteine (R09073). Catalysed by S-adenosylmethionine-diacylgycerolhomoserine-N-methlytransferase: AOA14_16665.
- Phosphatidylcholine => 1-Acyl-sn-glycero-3-phosphocholine. Phosphatidylcholine + H2O <=> 1-Acyl-sn-glycero-3-phosphocholine + Fatty acid (R01315, EC 3.1.1.4). Catalysed by TAG lipase / steryl ester hydrolase / phospholipase A2 / LPA acyltransferase: AOA14_03475.
- sn-Glycero-3-phosphocholine => sn-Glycerol 3-phosphate + Choline. sn-Glycero-3-phosphocholine + H2O <=> Choline + sn-Glycerol 3-phosphate (R01030, EC 3.1.4.46). Catalysed by glycerophosphoryl diester phosphodiesterase: AOA14_02905, AOA14_10535.
- sn-Glycerol 3-phosphate <=> Glycerone phosphate. sn-Glycerol 3-phosphate + NAD+ <=> Glycerone phosphate + NADH + H+ (R00842, EC 1.1.1.94). Catalysed by glycerol-3-phosphate dehydrogenase (NAD(P)+): AOA14_03460, AOA14_07615.
- 1-Acyl-sn-glycerol 3-phosphate => Phosphatidate. Phosphatidate + CoA <=> 1-Acyl-sn-glycerol 3-phosphate + Acyl-CoA (R02241, EC 2.3.1.51). Catalysed by 1-acyl-sn-glycerol-3-phosphate acyltransferase: AOA14_07545; TAG lipase / steryl ester hydrolase / phospholipase A2 / LPA acyltransferase: AOA14_03475.
- sn-Glycerol 3-phosphate <=> Glycerone phosphate. sn-Glycerol 3-phosphate + NADP+ <=> Glycerone phosphate + NADPH + H+ (R00844, EC 1.1.1.94). Catalysed by glycerol-3-phosphate dehydrogenase (NAD(P)+): AOA14_03460, AOA14_07615.
- sn-Glycerol 3-phosphate <=> Glycerone phosphate. sn-Glycerol 3-phosphate + FAD <=> Glycerone phosphate + FADH2 (R00848, EC 1.1.5.3). Catalysed by glycerol-3-phosphate dehydrogenase: AOA14_03510.
- sn-Glycerol 3-phosphate => 1-Acyl-sn-glycerol 3-phosphate. sn-Glycerol 3-phosphate + Acyl-CoA <=> 1-Acyl-sn-glycerol 3-phosphate + CoA (R00851, EC 2.3.1.15). Catalysed by glycerol-3-phosphate O-acyltransferase: AOA14_03485.
- sn-Glycerol 3-phosphate => 1-Acyl-sn-glycerol 3-phosphate. Acyl phosphate + sn-Glycerol 3-phosphate <=> 1-Acyl-sn-glycerol 3-phosphate + Orthophosphate (R12241, EC 2.3.1.275). Catalysed by acyl phosphate:glycerol-3-phosphate acyltransferase: AOA14_16635.
- Phosphatidylethanolamine => 1-Acyl-sn-glycero-3-phosphoethanolamine. Phosphatidylethanolamine + H2O <=> 1-Acyl-sn-glycero-3-phosphoethanolamine + Fatty acid (R02053, EC 3.1.1.4). Catalysed by TAG lipase / steryl ester hydrolase / phospholipase A2 / LPA acyltransferase: AOA14_03475.
- sn-Glycero-3-phosphoethanolamine => Ethanolamine + sn-Glycerol 3-phosphate. sn-Glycero-3-phosphoethanolamine + H2O <=> Ethanolamine + sn-Glycerol 3-phosphate (R01470, EC 3.1.4.46). Catalysed by glycerophosphoryl diester phosphodiesterase: AOA14_02905, AOA14_10535.
- CDP-diacylglycerol => Phosphatidylglycerophosphate. CDP-diacylglycerol + sn-Glycerol 3-phosphate <=> CMP + Phosphatidylglycerophosphate (R01801, EC 2.7.8.5). Catalysed by CDP-diacylglycerol---glycerol-3-phosphate 3-phosphatidyltransferase: AOA14_17280.

Other genes on the map
- AOA14_13425: cardiolipin synthase
- AOA14_17860: cardiolipin synthase

Modules complete in this genome
- Phosphatidylethanolamine (PE) biosynthesis, PA => PS => PE (M00093)
